Beta-ketoadipate pathway in Paraburkholderia dioscoreae

Class: Aromatic compound metabolism. Proteins placed by automatic annotation (unreviewed entries).

Sub-pathway: 5-oxo-4,5-dihydro-2-furylacetate from catechol
Step 1 of 3: catechol 1,2-dioxygenase (EC 1.13.11.1). Genes: catA (PDMSB3_2232, A0A5Q4Z237)
  catechol + O2 = cis,cis-muconate + 2 H(+) [RHEA:23852]
Step 3 of 3: muconolactone Delta-isomerase (EC 5.3.3.4). Genes: catC (PDMSB3_2231, A0A5Q4ZA89)
  (S)-muconolactone = (4,5-dihydro-5-oxofuran-2-yl)-acetate [RHEA:12348]
